Ascorbate and aldarate metabolism - Shewanella putrefaciens CN-32
KEGG pathway spc00053
Organism: Shewanella putrefaciens CN-32 (Prokaryotes > Bacteria > other Gammaproteobacteria > Shewanella)
Genes are placed on KEGG's reference pathway by orthology. The organism may not use every step.
Class: Metabolism > Carbohydrate metabolism

## Reactions
* L-Ribulose 5-phosphate <=> D-Xylulose 5-phosphate (R05850, EC 5.1.3.4). Catalysed by L-ribulose-5-phosphate 4-epimerase: Sputcn32_2067.
* L-Arabinonate <=> 2-Dehydro-3-deoxy-L-arabinonate. L-Arabinonate <=> 2-Dehydro-3-deoxy-L-arabinonate + H2O (R02522, EC 4.2.1.25). Catalysed by L-arabonate dehydrase: Sputcn32_2062.

## Compounds on the reference map, across all species
Pyruvate; 2-Oxoglutarate; UDP-glucose; Ascorbate; GDP-mannose; myo-Inositol; UDP-glucuronate; D-Glucuronate; D-Arabinose; D-Xylulose 5-phosphate; L-Arabinose; D-Galacturonate; 2,5-Dioxopentanoate; L-Arabinonate; D-Tagaturonate; UDP-D-galacturonate; 3-Dehydro-L-gulonate; D-Arabinono-1,4-lactone; 5-Dehydro-4-deoxy-D-glucarate; 2-Dehydro-3-deoxy-L-arabinonate; L-Gulonate; D-Glucarate; D-Arabinonate; D-Galactarate; L-Gulono-1,4-lactone; Monodehydroascorbate; L-Ribulose 5-phosphate; L-Arabinono-1,4-lactone; L-Galactono-1,4-lactone; 2-Hydroxy-3-oxopropanoate; Threonate; L-Galactose; GDP-L-galactose; D-Glucuronolactone; beta-D-Glucuronoside; 3-Dehydro-L-threonate; L-xylo-Hexulonolactone; L-Xylulose 5-phosphate; 2-Dehydro-3-deoxy-D-xylonate; 2-Dehydro-3-deoxy-D-glucarate; 1-Phospho-alpha-D-galacturonate; (4R,5S)-4,5,6-Trihydroxy-2,3-dioxohexanoate; D-Glucuronate 1-phosphate; L-Xylonate; L-Lyxonate; Dehydroascorbate; Dehydro-D-arabinono-1,4-lactone; 3-Dehydro-L-gulonate 6-phosphate; L-Gulose; L-Gulose 1-phosphate; GDP-L-gulose; beta-L-Galactose 1-phosphate; L-Galactonate; L-Ascorbate 6-phosphate; D-Galactaro-1,5-lactone; D-Galactaro-1,4-lactone; L-Galactono-1,5-lactone

## Related pathways
* Citrate cycle (TCA cycle); Pentose and glucuronate interconversions; Fructose and mannose metabolism; Amino sugar and nucleotide sugar metabolism; Glyoxylate and dicarboxylate metabolism
